One subsystem of EMBL GEMs Gloeobacter kilaueensis JS1, a genome-scale metabolic model of Gloeobacter kilaueensis JS1: 7 reactions and 5 genes.
The model file names no subsystems; reactions are grouped by the subsystem or pathway that their identifiers have in BiGG, VMH, KEGG or MetaCyc, so a group may be only a fragment of its pathway.

- 2-Oxoglutarate + L-Glutamine + 2 H+ + 2 Reduced ferredoxin -> 2 L-Glutamate + 2 Oxidized ferredoxin in the cytosol. L-glutamate ferredoxin oxidoreductase (EC 1.4.7.1), encoded by WP_023171358.1.
- CO2 + 5,10-Methylenetetrahydrofolate + NADH + Ammonium -> Glycine + NAD+ + 5,6,7,8-Tetrahydrofolate in the cytosol. GLYCL 2 (EC 2.1.2.10), encoded by WP_041243669.1.
- CO2 + H2O <-> Carbonic acid in the cytosol. Carboxylic acid dissociation, encoded by WP_023175808.1.
- 2 H+ + Nitrate + 2 Reduced ferredoxin -> H2O + Nitrite + 2 Oxidized ferredoxin in the cytosol. Ferredoxin-nitrate reductase (EC 1.7.7.2), encoded by WP_023175789.1.
- 8 H+ + Nitrite + 6 Reduced ferredoxin -> 2 H2O + Ammonium + 6 Oxidized ferredoxin in the cytosol. Ferredoxin-Nitrite Reductase (EC 1.7.7.1), encoded by WP_051382590.1.
- 3 Ubiquinol-8 [cytosol] + 2 H+ [periplasm] + Nitrite [periplasm] -> 3 Ubiquinone-8 [cytosol] + 2 H2O [periplasm] + Ammonium [periplasm]. Nitrite Reductase (Ubiquinole-8, periplasm), no gene assigned.
- 3 Menaquinol 8 [cytosol] + 2 H+ [periplasm] + Nitrite [periplasm] -> 3 Menaquinone 8 [cytosol] + 2 H2O [periplasm] + Ammonium [periplasm]. Nitrite Reductase (Menaquinole-8, periplasm), no gene assigned.

Subsystem: Nitrogen metabolism